Riboflavin/FAD biosynthesis in Simplicispira suum SC1-8

Genome GCF_003008595.1 (Betaproteobacteria); 9 of 12 orthologous groups present.

- ribA, GTP cyclohydrolase II (COG0807; EC 3.5.4.25): C6571_RS12655 (WP_106446996.1, 376 aa)
- ArfB, 2-amino-5-formylamino-6-ribosylaminopyrimidin-4-one 5'-monophosphate deformylase (COG1402; EC 3.5.1.102): C6571_RS09750 (WP_245901244.1, 255 aa)
- RibD1, Diaminohydroxyphosphoribosylaminopyrimidine deaminase (COG0117; EC 3.5.4.26): C6571_RS13210 (WP_106447088.1, 372 aa)
- RibD2, 5-amino-6-(5-phosphoribosylamino)uracil reductase (COG1985; EC 1.1.1.193): C6571_RS13210 (WP_106447088.1, 372 aa)
- RibB, 3,4-dihydroxy-2-butanone 4-phosphate synthase (COG0108; EC 4.1.99.12): C6571_RS12655 (WP_106446996.1, 376 aa)
- RibE, 6,7-dimethyl-8-ribityllumazine synthase (COG0054; EC 2.5.1.78): C6571_RS12650 (WP_106446995.1, 154 aa)
- RibC, Riboflavin synthase (COG0307; EC 2.5.1.9): C6571_RS13205 (WP_106448239.1, 211 aa)
- RibF1, FAD synthase (COG0196; EC 2.7.7.2): C6571_RS03345 (WP_106445434.1, 354 aa)
- RibL, FAD synthase (COG0615; EC 2.7.7.2): C6571_RS03445 (WP_106445452.1, 138 aa)
Not found in this genome: gch3 (COG2429), RibCA (COG1731), RifK (COG1339)
